One subsystem of AGORA2 Enterococcus avium ATCC 14025, a genome-scale metabolic model of Enterococcus avium ATCC 14025, version 2.01: 9 reactions and 18 genes.

reaction | equation | compartment | EC | gene rule | PMID
Erythrose 4-phosphate dehydrogenase | D-Erythrose 4-phosphate + H2O + NAD+ <=> 4-Phospho-D-erythronate + 2 H+ + NADH | cytosol | 1.2.1.72 | 1140002.4.3912.peg or 1140002.4.4251.peg | -
Erythronate 4-phosphate (4per) dehydrogenase | 4-Phospho-D-erythronate + NAD+ <=> H+ + NADH + 2-Oxo-3-hydroxy-4-phosphobutanoate | cytosol | 1.1.1.290 | 1140002.4.1522_4.peg or 1140002.4.1587_4.peg or 1140002.4.1801_4.peg or 1140002.4.2214_4.peg or 1140002.4.2616_4.peg or 1140002.4.3077_4.peg or 1140002.4.308_4.peg or 1140002.4.3282_4.peg or 1140002.4.3600_4.peg or 1140002.4.62_4.peg | -
O-Phospho-4-hydroxy-L-threonine:2-oxoglutarate aminotransferase | L-glutamate + 2-Oxo-3-hydroxy-4-phosphobutanoate <=> 2-Oxoglutarate + O-Phospho-4-hydroxy-L-threonine | cytosol | 2.6.1.52 | 1140002.4.1523.peg | -
4-Hydroxy-L-threonine synthase | H2O + O-Phospho-4-hydroxy-L-threonine => 4-Hydroxy-L-threonine + phosphate | cytosol | 4.2.3.1 | g.29873.CDS.3665 | -
NAD-dependent threonine 4-phosphate dehydrogenase | NAD+ + O-Phospho-4-hydroxy-L-threonine <=> 2-Amino-3-oxo-4-phosphonooxybutyrate + H+ + NADH | cytosol | 1.1.1.262 | 1140002.4.1611_6.peg | -
4-hydroxythreonine-4-phosphate dehydrogenase | 2-Amino-3-oxo-4-phosphonooxybutyrate + H+ => 3-Amino-2-oxopropyl phosphate + CO2 | cytosol | 1.1.1.262 | g.29873.CDS.1653 | -
Pyridoxamine Kinase | ATP + Pyridoxamine => ADP + H+ + Pyridoxamine 5-phosphate | cytosol | 2.7.1.35 | g.29873.CDS.3684 | -
Pyridoxal Kinase | ATP + Pyridoxal => ADP + H+ + Pyridoxal 5-phosphate | cytosol | 2.7.1.35 | 1140002.4.1638_12.peg | -
Pyridoxine Kinase | ATP + Pyridoxine => ADP + H+ + Pyridoxine 5-phosphate | cytosol | 2.7.1.35 | g.29873.CDS.3684 | -

Subsystem: Vitamin B6 metabolism